MapMan bin: RNA biosynthesis > organelle machinery > RNA polymerase activities > plastid-encoded RNA polymerase (PEP) complex > regulatory co-factor components > component TAC15
Species: Glycine max
Database: MapMan bin assignment (PLAZA 5.0)
Identifier: 15.6.1.2.3.5
Parent bin: RNA biosynthesis > organelle machinery > RNA polymerase activities > plastid-encoded RNA polymerase (PEP) complex > regulatory co-factor components

Genes assigned to this bin (1):
- LOC100799904 (transcription termination factor MTERF8, chloroplastic)
